Organism: Fusarium verticillioides 7600. Proteins placed by automatic annotation (unreviewed entries).

Other members. Genes: FVEG_00818 (W7LEK9), FVEG_10458 (W7MJG6)

Pathway: protein neddylation (protein modification) in Fusarium verticillioides 7600.
